# Thyroid hormone signaling pathway - Lagenorhynchus albirostris (white-beaked dolphin)
KEGG pathway lalb04919
Organism: Lagenorhynchus albirostris (white-beaked dolphin) (Eukaryotes > Animals > Mammals > Artiodactyla)
Derived from the reference map by orthology, which does not show that the pathway is active here.
Class: Organismal Systems > Endocrine system

[Interactions and regulation (reference wiring, genes placed by orthology)]
- Triiodothyronine activates the complex of ITGB3 + ITGAV.
- The complex of ITGB3 + ITGAV indirectly activates PLCB4 group (PLCB4, PLCB1, PLCB2, PLCB3, PLCD3, PLCD4, PLCD1, PLCE1, PLCG1, PLCG2, PLCZ1) and HRAS group (HRAS, KRAS, NRAS, 132518481 [HRAS]).
- HRAS group activates RAF1.
- RAF1 activates MAP2K1/MAP2K2 by phosphorylation.
- MAP2K1/MAP2K2 activates MAPK3/MAPK1 by phosphorylation.
- MAPK3/MAPK1 activates STAT1, TP53, 132530542 [ESR1] and THRB by phosphorylation.
- MAPK3/MAPK1 activates ATP1A3 group (ATP1A3, ATP1A1, ATP1B1, ATP1B2, ATP1B4, ATP1B3, FXYD2, 132511700 [ATP1A], 132511752 [ATP1A]).
- PLCB4 group activates D-myo-Inositol 1,4,5-trisphosphate and Diacylglycerol.
- Diacylglycerol activates PRKCA/PRKCB/PRKCG.
- PRKCA/PRKCB/PRKCG indirectly activates MAPK3/MAPK1.
- PRKCA/PRKCB/PRKCG activates SLC9A1 by phosphorylation.
- 3',5'-Cyclic AMP activates PRKACB/PRKACA.
- PRKACB/PRKACA activates MAP2K1/MAP2K2.
- The complex of NCOR1 + SIN3A + HDAC1 group (HDAC1, HDAC2, HDAC3, 132518018 [HDAC1_2]) binds the complex of THRA/THRB + RXRA/RXRB/RXRG.
- Triiodothyronine binds THRA/THRB.
- Thyroxine activates the complex of ITGB3 + ITGAV.
- Calcium cation activates PRKCA/PRKCB/PRKCG.
- The complex of KAT2A/KAT2B + NCOA1/NCOA2/NCOA3 + CREBBP/EP300 binds the complex of THRA/THRB + RXRA/RXRB/RXRG.
- The complex of MED12 group (MED12, MED12L, MED13L, MED13, MED14, MED17, MED24, MED27, MED30) + MED1 + MED12 group binds the complex of THRA/THRB + RXRA/RXRB/RXRG.
- Triiodothyronine activates the complex of ITGB3 + ITGAV.
- The complex of ITGB3 + ITGAV activates SRC.
- SRC activates PIK3CD group (PIK3CD, PIK3CB, PIK3CA, PIK3R3, PIK3R1, PIK3R2) by phosphorylation.
- PIK3CD group indirectly activates ATP1A3 group.
- PIK3CD group activates Phosphatidylinositol-3,4,5-trisphosphate.
- PIK3CD group activates THRA.
- PIK3CD group indirectly induces expression of RCAN2 and HIF1A.
- Phosphatidylinositol-3,4,5-trisphosphate activates AKT3/AKT2/AKT1.
- AKT3/AKT2/AKT1 activates MDM2, TBC1D4 and PFKFB2 by phosphorylation.
- AKT3/AKT2/AKT1 inhibits GSK3B, TSC2, BAD, FOXO1 and CASP9 by phosphorylation.
- TSC2 inhibits RHEB/132527839 [RHEB].
- RHEB/132527839 [RHEB] activates MTOR.
- GSK3B inhibits CTNNB1 by phosphorylation.
- MDM2 inhibits TP53.
- HIF1A induces expression of SLC2A1 and PFKL/PFKP/PFKM.
- THRB induces expression of CCND1, GATA4, RCAN1, HIF1A, MYC, ATP2A1/ATP2A3/ATP2A2, PLN, WNT4 and CTNNB1.
- Triiodothyronine binds THRB and THRA.
- THRB activates PIK3CD group.
- PDPK1 activates AKT3/AKT2/AKT1.
- THRA induces expression of ATP2A1/ATP2A3/ATP2A2, PLN, WNT4, CTNNB1, NOTCH1 group (NOTCH1, NOTCH2, NOTCH3, NOTCH4) and BMP4.
- Thyroxine binds THRA.
- THRA activates ACTB/ACTG1.

[Genes]
- WNT4 (132515139): wingless-type MMTV integration site family, member 4 [K00408]
- PFKL (132521376): (RefSeq) ATP-dependent 6-phosphofructokinase, liver type isoform X1 [K00850; EC 2.7.1.11]
- PFKP (132524449): (RefSeq) ATP-dependent 6-phosphofructokinase, platelet type [K00850; EC 2.7.1.11]
- PFKM (132529635): (RefSeq) ATP-dependent 6-phosphofructokinase, muscle type [K00850; EC 2.7.1.11]
- PIK3CD (132515254): phosphatidylinositol-4,5-bisphosphate 3-kinase catalytic subunit alpha/beta/delta [K00922; EC 2.7.1.153]
- PIK3CB (132520904): phosphatidylinositol-4,5-bisphosphate 3-kinase catalytic subunit alpha/beta/delta [K00922; EC 2.7.1.153]
- PIK3CA (132521007): phosphatidylinositol-4,5-bisphosphate 3-kinase catalytic subunit alpha/beta/delta [K00922; EC 2.7.1.153]
- PLCG1 (132506479): phosphatidylinositol phospholipase C, gamma-1 [K01116; EC 3.1.4.11]
- FXYD2 (132526339): sodium/potassium-transporting ATPase subunit gamma (FXYD domain-containing ion transport regulator 2) [K01538]
- ATP1A3 (132509117): sodium/potassium-transporting ATPase subunit alpha [K01539; EC 7.2.2.13]
- 132511700: sodium/potassium-transporting ATPase subunit alpha [K01539; EC 7.2.2.13]
- 132511752: sodium/potassium-transporting ATPase subunit alpha [K01539; EC 7.2.2.13]
- ATP1A1 (132514477): sodium/potassium-transporting ATPase subunit alpha [K01539; EC 7.2.2.13]
- ATP1B1 (132511007): sodium/potassium-transporting ATPase subunit beta [K01540]
- ATP1B2 (132511353): sodium/potassium-transporting ATPase subunit beta [K01540]
- ATP1B4 (132513500): sodium/potassium-transporting ATPase subunit beta [K01540]
- ATP1B3 (132520890): sodium/potassium-transporting ATPase subunit beta [K01540]
- DIO1 (132514764): type I thyroxine 5'-deiodinase [K01562; EC 1.21.99.4]
- CTNNB1 (132527114): catenin beta 1 [K02105]
- BAD (132525683): Bcl-2-antagonist of cell death [K02158]
- NOTCH1 (132523167): Notch 1 [K02599]
- PIK3R3 (132514819): phosphoinositide-3-kinase regulatory subunit alpha/beta/delta [K02649]
- PIK3R1 (132516864): phosphoinositide-3-kinase regulatory subunit alpha/beta/delta [K02649]
- PIK3R2 (132517475): phosphoinositide-3-kinase regulatory subunit alpha/beta/delta [K02649]
- PRKCA (132511773): classical protein kinase C alpha type [K02677; EC 2.7.11.13]
- 132518481: GTPase HRas [K02833]
- HRAS (132525489): GTPase HRas [K02833]
- GSK3B (132521175): glycogen synthase kinase 3 beta [K03083; EC 2.7.11.26]
- PRKACB (132514668): protein kinase A [K04345; EC 2.7.11.11]
- PRKACA (132517583): protein kinase A [K04345; EC 2.7.11.11]
- RAF1 (132526780): RAF proto-oncogene serine/threonine-protein kinase [K04366; EC 2.7.11.1]
- MAP2K1 (132522244): mitogen-activated protein kinase kinase 1 [K04368; EC 2.7.12.2]
- MAP2K2 (132517752): mitogen-activated protein kinase kinase 2 [K04369; EC 2.7.12.2]
- MAPK3 (132504703): mitogen-activated protein kinase 1/3 [K04371; EC 2.7.11.24]
- MAPK1 (132532361): mitogen-activated protein kinase 1/3 [K04371; EC 2.7.11.24]
- MYC (132507886): Myc proto-oncogene protein [K04377]
- CASP9 (132515209): (RefSeq) caspase-9 isoform X1 [K04399; EC 3.4.22.62]
- TP53 (132510669): tumor protein p53 [K04451]
- AKT3 (132508501): RAC serine/threonine-protein kinase [K04456; EC 2.7.11.1]
- AKT2 (132510312): RAC serine/threonine-protein kinase [K04456; EC 2.7.11.1]
- AKT1 (132520052): RAC serine/threonine-protein kinase [K04456; EC 2.7.11.1]
- CREBBP (132506391): E1A/CREB-binding protein [K04498; EC 2.3.1.48]
- EP300 (132528630): E1A/CREB-binding protein [K04498; EC 2.3.1.48]
- CCND1 (132525539): G1/S-specific cyclin-D1 [K04503]
- NCOR1 (132511765): (RefSeq) nuclear receptor corepressor 1 isoform X1 [K04650]
- BMP4 (132516047): bone morphogenetic protein 4 [K04662]
- THRA (132511253): thyroid hormone receptor alpha [K05547]
- ACTB (132505602): actin beta/gamma 1 [K05692]
- ACTG1 (132511548): actin beta/gamma 1 [K05692]
- SRC (132504717): tyrosine-protein kinase Src [K05704; EC 2.7.10.2]
- SLC9A1 (132515060): (RefSeq) sodium/hydrogen exchanger 1 [K05742]
- PLN (132530251): phospholamban [K05852]
- ATP2A1 (132505891): P-type Ca2+ transporter type 2A [K05853; EC 7.2.2.10]
- ATP2A3 (132511008): P-type Ca2+ transporter type 2A [K05853; EC 7.2.2.10]
- ATP2A2 (132532301): P-type Ca2+ transporter type 2A [K05853; EC 7.2.2.10]
- PLCD3 (132510768): phosphatidylinositol phospholipase C, delta [K05857; EC 3.1.4.11]
- PLCD4 (132522096): phosphatidylinositol phospholipase C, delta [K05857; EC 3.1.4.11]
- PLCD1 (132527156): phosphatidylinositol phospholipase C, delta [K05857; EC 3.1.4.11]
- PLCB4 (132504838): phosphatidylinositol phospholipase C, beta [K05858; EC 3.1.4.11]
- PLCB1 (132505000): phosphatidylinositol phospholipase C, beta [K05858; EC 3.1.4.11]
- PLCB2 (132519210): phosphatidylinositol phospholipase C, beta [K05858; EC 3.1.4.11]
- PLCB3 (132525685): phosphatidylinositol phospholipase C, beta [K05858; EC 3.1.4.11]
- PLCG2 (132509732): phosphatidylinositol phospholipase C, gamma-2 [K05859; EC 3.1.4.11]
- PLCE1 (132507435): phosphatidylinositol phospholipase C, epsilon [K05860; EC 3.1.4.11]
- PLCZ1 (132529097): phosphatidylinositol phospholipase C, zeta [K05861; EC 3.1.4.11]
- KAT2A (132511272): histone acetyltransferase [K06062; EC 2.3.1.48]
- KAT2B (132520828): histone acetyltransferase [K06062; EC 2.3.1.48]
- HDAC1 (132514996): histone deacetylase 1/2 [K06067; EC 3.5.1.98]
- 132518018: histone deacetylase 1/2 [K06067; EC 3.5.1.98]
- HDAC2 (132530607): histone deacetylase 1/2 [K06067; EC 3.5.1.98]
- PDPK1 (132504990): 3-phosphoinositide dependent protein kinase-1 [K06276; EC 2.7.11.1]
- ITGAV (132522241): integrin alpha V [K06487]
- ITGB3 (132511544): integrin beta 3 [K06493]
- MDM2 (132529133): E3 ubiquitin-protein ligase Mdm2 [K06643; EC 2.3.2.27]
- FOXO1 (132508668): forkhead box protein O1 [K07201]
- MTOR (132515236): serine/threonine-protein kinase mTOR [K07203; EC 2.7.11.1]
- TSC2 (132506371): (RefSeq) tuberin isoform X1 [K07207]
- RHEB (132524443): Ras homolog enriched in brain [K07208]
- 132527839: Ras homolog enriched in brain [K07208]
- SLC2A1 (132514868): MFS transporter, SP family, solute carrier family 2 (facilitated glucose transporter), member 1 [K07299]
- DIO3 (132529045): thyroxine 5-deiodinase [K07754; EC 1.21.99.3]
- KRAS (132529771): GTPase KRas [K07827]
- NRAS (132514489): GTPase NRas [K07828]
- SLC16A10 (132530212): MFS transporter, MCT family, solute carrier family 16 (monocarboxylic acid transporters), member 10 [K08187]
- HIF1A (132515343): hypoxia-inducible factor 1 alpha [K08268]
- THRB (132520826): thyroid hormone receptor beta [K08362]
- RXRA (132523236): retinoid X receptor alpha [K08524]
- RXRB (132527223): retinoid X receptor beta [K08525]
- RXRG (132515868): retinoid X receptor gamma [K08526]
- 132530542: estrogen receptor alpha [K08550]
- SLCO1C1 (132529085): solute carrier organic anion transporter family, member 1C [K08747]
- NCOA1 (132531157): nuclear receptor coactivator 1 [K09101; EC 2.3.1.48]
- GATA4 (132523049): GATA-binding protein 4 [K09183]
- STAT1 (132522212): signal transducer and activator of transcription 1 [K11220]
- NCOA2 (132508283): nuclear receptor coactivator 2 [K11255]
- NCOA3 (132505274): nuclear receptor coactivator 3 [K11256; EC 2.3.1.48]
- HDAC3 (132517159): histone deacetylase 3 [K11404; EC 3.5.1.98]
- SIN3A (132523373): paired amphipathic helix protein Sin3a [K11644]
- MED17 (132526234): mediator of RNA polymerase II transcription subunit 17 [K15133]
- MED30 (132508164): mediator of RNA polymerase II transcription subunit 30 [K15143]
- MED1 (132510902): mediator of RNA polymerase II transcription subunit 1 [K15144]
- MED14 (132513319): mediator of RNA polymerase II transcription subunit 14 [K15156]
- MED12 (132512895): mediator of RNA polymerase II transcription subunit 12 [K15162]
- MED12L (132520855): mediator of RNA polymerase II transcription subunit 12 [K15162]
- MED13L (132504486): mediator of RNA polymerase II transcription subunit 13 [K15164]
- MED13 (132510792): mediator of RNA polymerase II transcription subunit 13 [K15164]
- MED24 (132511250): mediator of RNA polymerase II transcription subunit 24 [K15167]
- MED27 (132523258): mediator of RNA polymerase II transcription subunit 27 [K15170]
- RCAN1 (132521324): calcipressin-1 [K17901]
- TBC1D4 (132508684): TBC1 domain family member 4 [K17902]
- RCAN2 (132527406): calcipressin-2 [K17903]
- DIO2 (132529538): type II thyroxine 5'-deiodinase [K17904; EC 1.21.99.4]
- PFKFB2 (132509335): 6-phosphofructo-2-kinase / fructose-2,6-biphosphatase 2 [K19029; EC 2.7.1.105, 3.1.3.46]
- PRKCB (132504690): classical protein kinase C beta type [K19662; EC 2.7.11.13]
- PRKCG (132509757): classical protein kinase C gamma type [K19663; EC 2.7.11.13]
- NOTCH2 (132514460): Notch 2 [K20994]
- NOTCH3 (132517409): Notch 3 [K20995]
- NOTCH4 (132527446): Notch 4 [K20996]
